# Predicted complex OR8A1-PRSS21
Organism: Homo sapiens
Complex Portal accession: CPX-22417

Components:
OR8A1 (Olfactory receptor 8A1, UniProt Q8NGG7)
PRSS21 (Testisin, UniProt Q9Y6M0)

hu.MAP: huMAP3_12698.1
Evidence: machine learning method evidence used in automatic assertion (ECO:0008004)